A KEGG organism pathway
Organism: Fervidibacillus albus (Prokaryotes > Bacteria > Bacilli > Fervidibacillus)
The steps and any description are KEGG's general ones. This genome's genes are matched to them by orthology.
Only part of this genome's gene assignments is listed here.

Reactions:
Glycerol => sn-Glycerol 3-phosphate. ATP + Glycerol <=> ADP + sn-Glycerol 3-phosphate (R00847, EC 2.7.1.30). Catalysed by glycerol kinase: glpK (OE104_06470).
Acyl phosphate + sn-Glycerol 3-phosphate => 1-Acyl-sn-glycerol 3-phosphate. Acyl phosphate + sn-Glycerol 3-phosphate <=> 1-Acyl-sn-glycerol 3-phosphate + Orthophosphate (R12241, EC 2.3.1.275). Catalysed by acyl phosphate:glycerol-3-phosphate acyltransferase: plsY (OE104_06220).
Diglucosyldiacylglycerol => Glycerophosphoglycoglycerolipid. Phosphatidylglycerol + Diglucosyldiacylglycerol <=> 1,2-Diacyl-sn-glycerol + Glycerophosphoglycoglycerolipid (R05081, EC 2.7.8.20). Catalysed by lipoteichoic acid synthase: OE104_13840.
alpha-Kojibiosyldiacylglycerol => Glycerophosphoglycoglycerolipid. Phosphatidylglycerol + alpha-Kojibiosyldiacylglycerol <=> 1,2-Diacyl-sn-glycerol + Glycerophosphoglycoglycerolipid (R10849, EC 2.7.8.20). Catalysed by lipoteichoic acid synthase: OE104_13840.
Glycerone => Glycerone phosphate. Phosphoenolpyruvate + Glycerone <=> Pyruvate + Glycerone phosphate (R01012, EC 2.7.1.121). Catalysed by phosphoenolpyruvate---glycerone phosphotransferase subunit DhaK: dhaK (OE104_06495); phosphoenolpyruvate---glycerone phosphotransferase subunit DhaL: dhaL (OE104_06490).
D-Glyceraldehyde <=> D-Glycerate. D-Glyceraldehyde + NAD+ + H2O <=> D-Glycerate + NADH + H+ (R01752, EC 1.2.1.3). Catalysed by aldehyde dehydrogenase (NAD+): OE104_09250.
D-Glycerate => 2-Phospho-D-glycerate. D-Glycerate + ATP <=> 2-Phospho-D-glycerate + ADP (R08572, EC 2.7.1.165). Catalysed by glycerate 2-kinase: OE104_09745.
Acyl-[acyl-carrier protein] => Acyl phosphate. Acyl-[acyl-carrier protein] + Orthophosphate <=> Acyl phosphate + Acyl-carrier protein (R12240, EC 2.3.1.274). Catalysed by phosphate acyltransferase: plsX (OE104_04980).

This pathway is Glycerolipid metabolism - Fervidibacillus albus.
KEGG pathway faf00561
Class: Metabolism > Lipid metabolism
